Regulon: Migut.M01993 targets
Species: Mimulus guttatus
Database: PlantRegMap
Method: promoter scan with the factor's binding motif, no further support

Genes with the motif in their promoter (204):
Migut.A00075, Migut.A00124, Migut.A00166, Migut.A00366, Migut.A00557, Migut.A00898, Migut.A01006, Migut.A01027, Migut.A01140, Migut.A01142, Migut.B00020, Migut.B00254, Migut.B00263, Migut.B00494, Migut.B00743, Migut.B00805, Migut.B00847, Migut.B00899, Migut.B00900, Migut.B00902, Migut.B00932, Migut.B01009, Migut.B01082, Migut.B01152, Migut.B01154,
Migut.B01694, Migut.B01838, Migut.C00021, Migut.C00074, Migut.C00090, Migut.C00130, Migut.C00227, Migut.C00529, Migut.C00544, Migut.C00616, Migut.C00671, Migut.C00889, Migut.C00990, Migut.C01084, Migut.D00096, Migut.D00097, Migut.D00884, Migut.D00945, Migut.D00963, Migut.D00991, Migut.D00992, Migut.D01053, Migut.D01265, Migut.D01455, Migut.D01629,
Migut.D01640, Migut.D01684, Migut.D01763, Migut.D01936, Migut.D01937, Migut.D02188, Migut.D02207, Migut.D02484, Migut.E00022, Migut.E00347, Migut.E00842, Migut.E00911, Migut.E00919, Migut.E01016, Migut.E01492, Migut.E01505, Migut.E01642, Migut.E01657, Migut.F00051, Migut.F00249, Migut.F00281, Migut.F00301, Migut.F00308, Migut.F00701, Migut.F00766,
Migut.F00773, Migut.F00818, Migut.F00878, Migut.F00913, Migut.F00991, Migut.F01011, Migut.F01114, Migut.F01880, Migut.F02076, Migut.G00362, Migut.G00779, Migut.G00837, Migut.G00882, Migut.G00929, Migut.G01122, Migut.G01267, Migut.H00236, Migut.H00301, Migut.H00361, Migut.H00480, Migut.H00522, Migut.H00587, Migut.H00727, Migut.H00786, Migut.H00792,
Migut.H00915, Migut.H01337, Migut.H01452, Migut.H01824, Migut.H01867, Migut.H02067, Migut.H02070, Migut.H02288, Migut.H02490, Migut.H02512, Migut.H02542, Migut.I00131, Migut.I00249, Migut.I00267, Migut.I00287, Migut.I00295, Migut.I00315, Migut.I00756, Migut.I00872, Migut.J00298, Migut.J00317, Migut.J00378, Migut.J00447, Migut.J00740, Migut.J00829,
Migut.J00830, Migut.J00867, Migut.J00924, Migut.J00986, Migut.J01459, Migut.J01505, Migut.J01693, Migut.J01704, Migut.K00095, Migut.K00193, Migut.K00387, Migut.K00435, Migut.K00443, Migut.K00470, Migut.K00484, Migut.K00638, Migut.K00836, Migut.K00847, Migut.K01121, Migut.K01280, Migut.K01281, Migut.K01363, Migut.L00421, Migut.L00664, Migut.L01026,
Migut.L01356, Migut.M00017, Migut.M00069, Migut.M00172, Migut.M00183, Migut.M00343, Migut.M00378, Migut.M00503, Migut.M01211, Migut.M01348, Migut.M01401, Migut.M01457, Migut.M01561, Migut.M01680, Migut.M01771, Migut.M01772, Migut.M01984, Migut.N00405, Migut.N00435, Migut.N00484, Migut.N00606, Migut.N00763, Migut.N00767, Migut.N00789, Migut.N01034,
Migut.N01039, Migut.N01203, Migut.N01229, Migut.N01299, Migut.N01561, Migut.N01596, Migut.N01696, Migut.N01947, Migut.N02032, Migut.N02161, Migut.N02463, Migut.N02479, Migut.N02644, Migut.N02856, Migut.N02915, Migut.N02944, Migut.N02967, Migut.N03060, Migut.N03244, Migut.N03269, Migut.O00315, Migut.O00447, Migut.O00586, Migut.O00721, Migut.O00722,
Migut.O00730, Migut.O00775, Migut.O00806, Migut.O00847
